Cellular respiration > oxidative phosphorylation > cytochrome c oxidase complex > accessory assembly components > component COX11
Schrenkiella parvula, MapMan bin assignment (PLAZA 5.0)

Identifier: 2.4.5.2.1
Parent bin: Cellular respiration > oxidative phosphorylation > cytochrome c oxidase complex > accessory assembly components

Genes assigned to this bin (1):
- Sp1g01500
